Pathway: Methane metabolism - Nanobdella aerobiophila
KEGG pathway naer00680
Organism: Nanobdella aerobiophila (Prokaryotes > Archaea > Nanobdellota > Nanobdella)
The steps and any description are KEGG's general ones. This genome's genes are matched to them by orthology.
Only part of this genome's gene assignments is listed here.
Class: Metabolism > Energy metabolism

## Reactions
- 2-Phospho-D-glycerate <=> Phosphoenolpyruvate. 2-Phospho-D-glycerate <=> Phosphoenolpyruvate + H2O (R00658, EC 4.2.1.11). Catalysed by enolase 1/2/3: MJ1_0419.
- Glycerone phosphate <=> D-Fructose 1,6-bisphosphate. D-Fructose 1,6-bisphosphate <=> Glycerone phosphate + D-Glyceraldehyde 3-phosphate (R01068, EC 4.1.2.13). Catalysed by fructose 1,6-bisphosphate aldolase/phosphatase: MJ1_0054.
- D-Fructose 1,6-bisphosphate => D-Fructose 6-phosphate. D-Fructose 1,6-bisphosphate + H2O <=> D-Fructose 6-phosphate + Orthophosphate (R00762, EC 3.1.3.11). Catalysed by fructose 1,6-bisphosphate aldolase/phosphatase: MJ1_0054.
- 2-Phospho-D-glycerate <=> 3-Phospho-D-glycerate (R01518, EC 5.4.2.12). Catalysed by 2,3-bisphosphoglycerate-independent phosphoglycerate mutase: MJ1_0763.
- Pyruvate => Phosphoenolpyruvate. ATP + Pyruvate + H2O <=> AMP + Phosphoenolpyruvate + Orthophosphate (R00199, EC 2.7.9.2). Catalysed by pyruvate, water dikinase: MJ1_0611.
